2-oxoglutarate decarboxylation to succinyl-CoA in Pylaiella littoralis
Subsystem of 16bestgem Pylaiella littoralis, a genome-scale metabolic model of Pylaiella littoralis. It holds 3 reactions and 11 genes.

1. 2-ketoglutarate dehydrogenase
   2-oxoglutarate + a [2-oxoglutarate dehydrogenase E2 protein] N6-lipoyl-L-lysine + H+ → a [2-oxoglutarate dehydrogenase E2 protein] N6-S-succinyldihydrolipoyl-L-lysine + CO2  (cytosol)
   Genes: (P_littoralis_Contig50_26_1) or (P_littoralis_Contig627_32_1) or (P_littoralis_Contig283_75_1) or (P_littoralis_Contig43_225_1 and P_littoralis_Contig43_229_1) or (P_littoralis_Contig283_20_1) or (P_littoralis_Contig283_65_4)

2. dihydrolipoamide S-succinyltransferase
   CoA + a [2-oxoglutarate dehydrogenase E2 protein] N6-S-succinyldihydrolipoyl-L-lysine → succinyl-CoA + a [2-oxoglutarate dehydrogenase E2 protein] N6-dihydrolipoyl-L-lysine  (cytosol)
   Genes: (P_littoralis_Contig43_225_1 and P_littoralis_Contig43_229_1) or (P_littoralis_Contig588_31_9) or (P_littoralis_Contig43_225_1) or (P_littoralis_Contig43_229_1)

3. RXN-7716
   NAD+ + a [2-oxoglutarate dehydrogenase E2 protein] N6-dihydrolipoyl-L-lysine → a [2-oxoglutarate dehydrogenase E2 protein] N6-lipoyl-L-lysine + NADH + H+  (cytosol)
   Genes: (P_littoralis_Contig15_174_1) or (P_littoralis_Contig627_32_1) or (P_littoralis_Contig57_172_1) or (P_littoralis_Contig332_42_2)

Genes: P_littoralis_Contig50_26_1, P_littoralis_Contig627_32_1, P_littoralis_Contig283_75_1, P_littoralis_Contig43_225_1, P_littoralis_Contig43_229_1, P_littoralis_Contig283_20_1, P_littoralis_Contig283_65_4, P_littoralis_Contig15_174_1, P_littoralis_Contig57_172_1, P_littoralis_Contig332_42_2, P_littoralis_Contig588_31_9